D-arabinose degradation III in Hypericibacter adhaerens
Subsystem of Hypericibacter-adhaerens (paromita98/RECONSTRUCTION-OF-GENOME-SCALE-METABOLIC-MODEL), a genome-scale metabolic model of Hypericibacter adhaerens. It holds 4 reactions and 20 genes.

reaction | equation | compartment | EC | gene rule | PMID
rxn01959_c0: D-Arabinono-1,4-lactone lactonohydrolase | H2O + D-Arabinono-1,4-lactone <=> H+ + D-Arabinonate | cytosol | 3.1.1.30 | - | -
rxn02172_c0: D-Arabinonate hydro-lyase | D-Arabinonate => H2O + 2-Dehydro-3-deoxy-D-xylonate | cytosol | 4.2.1.5 | - | -
rxn16048_c0: 2-dehydro-3-deoxy-D-arabinonate hydro-lyase (2,5-dioxopentanoate-forming) | 2-Dehydro-3-deoxy-D-xylonate => H2O + 2,5-Dioxopentanoate | cytosol | 4.2.1.141 | NZ_CP042582_1_3231350_3230169 | -
rxn00196_c0: 2,5-dioxopentanoate:NADP+ 5-oxidoreductase | H2O + NADP + 2,5-Dioxopentanoate <=> 2 H+ + 2-Oxoglutarate + NADPH | cytosol | 1.2.1.3, 1.1.1.70 | NZ_CP042582_1_1089426_1090826 or NZ_CP042582_1_1453657_1452206 or NZ_CP042582_1_1991467_1992936 or NZ_CP042582_1_2425901_2427379 or NZ_CP042582_1_2951513_2950020 or NZ_CP042582_1_2965611_2967056 or NZ_CP042582_1_3060313_3058838 or NZ_CP042582_1_3361467_3360052 or NZ_CP042582_1_4032041_4030596 or NZ_CP042582_1_4076537_4075089 or NZ_CP042582_1_4664060_4662630 or NZ_CP042582_1_5062101_5063570 or NZ_CP042582_1_5118402_5119871 or NZ_CP042582_1_5321952_5320549 or NZ_CP042582_1_5355824_5357293 or NZ_CP042582_1_714560_713142 or NZ_CP042582_1_716219_714801 or NZ_CP042582_1_722173_720722 or NZ_CP042582_1_957143_958567 | -